PPAR signaling pathway - Strix uralensis (Ural owl)
KEGG pathway sura03320
Organism: Strix uralensis (Ural owl) (Eukaryotes > Animals > Birds > Strigiformes)
Derived from the reference map by orthology, which does not show that the pathway is active here.
Only part of this genome's gene assignments is listed here.
Class: Organismal Systems > Endocrine system

[Interactions and regulation (reference wiring, genes placed by orthology)]
* Leukotriene B4/8(S)-HETE activates PPARA by phosphorylation.
* 9-cis-Retinoic acid activates RXRA/RXRB/RXRG by phosphorylation.
* The complex of PPARA + RXRA/RXRB/RXRG induces expression of HMGCS1/HMGCS2, APOA1, PLTP, SCD5, 141950029 [FADS2], CYP7A1, NR1H3, DBI, SLC27A1/SLC27A4, LPL, ACSL1 group (ACSL1, ACSL5, ACSL3, ACSL4, ACSL6, ACSBG2, ACSBG1), EHHADH, ACAA1, SCP2, ACOX3/ACOX1/ACOX2, CPT1B/141950492 [CPT1A], CPT2 and ACADM.
* The complex of PPARD + RXRA/RXRB/RXRG induces expression of CPT1B/141950492 [CPT1A], ACADL, LPL, ACOX3/ACOX1/ACOX2, ILK, PDPK1 and UBC/UBB.
* 9(S)-HODE/13(S)-HODE activates PPARG by phosphorylation.
* The complex of PPARG + RXRA/RXRB/RXRG induces expression of SCD5, NR1H3, CYP27A1, SLC27A1/SLC27A4, CD36, LPL, ACSL1 group, CPT1B/141950492 [CPT1A], SORBS1, 141940264 [MMP1], PCK1, 141937442 [AQP7] and GK.

[Genes]
* ACOX3 (141942448): acyl-CoA oxidase [K00232; EC 1.3.3.6]
* ACOX1 (141952261): acyl-CoA oxidase [K00232; EC 1.3.3.6]
* ACADM (141946263): acyl-CoA dehydrogenase [K00249; EC 1.3.8.7]
* ACADL (141945091): long-chain-acyl-CoA dehydrogenase [K00255; EC 1.3.8.8]
* CYP27A1 (141945373): cholestanetriol 26-monooxygenase [K00488; EC 1.14.15.15]
* CYP7A1 (141954352): cholesterol 7alpha-monooxygenase [K00489; EC 1.14.14.23]
* SCD5 (141943068): stearoyl-CoA desaturase (Delta-9 desaturase) [K00507; EC 1.14.19.1]
* GK (141939237): glycerol kinase [K00864; EC 2.7.1.30]
* LPL (141937746): lipoprotein lipase [K01059; EC 3.1.1.34]
* 141940264: matrix metalloproteinase-1 (interstitial collagenase) [K01388; EC 3.4.24.7]
* PCK1 (141951799): phosphoenolpyruvate carboxykinase (GTP) [K01596; EC 4.1.1.32]
* HMGCS1 (141938198): hydroxymethylglutaryl-CoA synthase [K01641; EC 2.3.3.10]
* HMGCS2 (141946845): hydroxymethylglutaryl-CoA synthase [K01641; EC 2.3.3.10]
* ACSL1 (141942650): long-chain-fatty-acid---CoA ligase [K01897; EC 6.2.1.3]
* ACSL5 (141946086): long-chain-fatty-acid---CoA ligase [K01897; EC 6.2.1.3]
* ACSL3 (141947060): long-chain-fatty-acid---CoA ligase [K01897; EC 6.2.1.3]
* ACSL4 (141949292): long-chain-fatty-acid---CoA ligase [K01897; EC 6.2.1.3]
* ACSL6 (141949554): long-chain-fatty-acid---CoA ligase [K01897; EC 6.2.1.3]
* PPARD (141954295): peroxisome proliferator-activated receptor delta [K04504]
* SORBS1 (141945889): sorbin and SH3 domain containing protein 1 [K06086]
* CD36 (141943991): CD36 antigen [K06259]
* ILK (141939962): integrin-linked kinase [K06272; EC 2.7.11.1]
* PDPK1 (141951018): 3-phosphoinositide dependent protein kinase-1 [K06276; EC 2.7.11.1]
* PPARA (141944854): peroxisome proliferator-activated receptor alpha [K07294]
* ACAA1 (141943836): acetyl-CoA acyltransferase 1 [K07513; EC 2.3.1.16]
* EHHADH (141947139): enoyl-CoA hydratase / 3-hydroxyacyl-CoA dehydrogenase / 3,2-trans-enoyl-CoA isomerase [K07514; EC 4.2.1.17, 1.1.1.35, 5.3.3.8]
* RXRA (141952975): retinoid X receptor alpha [K08524]
* RXRB (141936900): retinoid X receptor beta [K08525]
* RXRG (141946695): retinoid X receptor gamma [K08526]
* PPARG (141947954): peroxisome proliferator-activated receptor gamma [K08530]
* NR1H3 (141943090): liver X receptor alpha [K08536]
* SLC27A1 (141937173): solute carrier family 27 (fatty acid transporter), member 1/4 [K08745; EC 6.2.1.-]
* SLC27A4 (141952878): solute carrier family 27 (fatty acid transporter), member 1/4 [K08745; EC 6.2.1.-]
* FABP2 (141942209): fatty acid-binding protein 2, intestinal [K08751]
* 141949702: fatty acid-binding protein 5, epidermal [K08754]
* FABP6 (141949908): fatty acid-binding protein 6, ileal (gastrotropin) [K08755]
* APOA1 (141935111): apolipoprotein A-I [K08757]
* PLTP (141951793): phospholipid transfer protein [K08761]
* DBI (141945457): diazepam-binding inhibitor (GABA receptor modulator, acyl-CoA-binding protein) [K08762]
* SCP2 (141946370): sterol carrier protein 2 [K08764; EC 2.3.1.176]
* 141950492: carnitine O-palmitoyltransferase 1, liver isoform [K08765; EC 2.3.1.21]
* CPT2 (141946362): carnitine O-palmitoyltransferase 2 [K08766; EC 2.3.1.21]
* UBC (141951212): ubiquitin B/C [K08770]
* UBB (141952674): ubiquitin B/C [K08770]
* 141937442: aquaporin-7 [K08771]
* ACOX2 (141947719): 3alpha,7alpha,12alpha-trihydroxy-5beta-cholestanoyl-CoA 24-hydroxylase [K10214; EC 1.17.99.3]
* 141950029: acyl-CoA 6-desaturase (Delta-6 desaturase) [K10226; EC 1.14.19.3]
* ACSBG2 (141935355): long-chain-fatty-acid---CoA ligase [K15013; EC 6.2.1.3]
* ACSBG1 (141948304): long-chain-fatty-acid---CoA ligase [K15013; EC 6.2.1.3]
* CPT1B (141943654): carnitine O-palmitoyltransferase 1, muscle isoform [K19523; EC 2.3.1.21]
